# Coenzyme metabolism > biotin biosynthesis

Organism: Punica granatum
Source: MapMan bin assignment (PLAZA 5.0)

Coenzyme metabolism > biotin biosynthesis > 7-keto-8-aminopelargonic acid (KAPA) synthase (1):
PGR042G2434

Coenzyme metabolism > biotin biosynthesis > bifunctional diaminopelargonic acid (DAPA) aminotransferase and dethiobiotin synthetase (1):
PGR142G2544

Coenzyme metabolism > biotin biosynthesis > biotin synthase (1):
- PGR083G0205

Coenzyme metabolism > biotin biosynthesis > biotin:protein ligase (1):
PGR042G2886

Identifier: 7.6
Parent bin: Coenzyme metabolism
Child terms with annotated genes: Coenzyme metabolism > biotin biosynthesis > 7-keto-8-aminopelargonic acid (KAPA) synthase (1); Coenzyme metabolism > biotin biosynthesis > bifunctional diaminopelargonic acid (DAPA) aminotransferase and dethiobiotin synthetase (1); Coenzyme metabolism > biotin biosynthesis > biotin synthase (1); Coenzyme metabolism > biotin biosynthesis > biotin:protein ligase (1)
